# Nucleotide excision repair - Aequorivita iocasae
KEGG pathway aic03420
Organism: Aequorivita iocasae (Prokaryotes > Bacteria > Bacteroidota > Aequorivita)
Genes are placed on KEGG's reference pathway by orthology. The organism may not use every step.
Class: Genetic Information Processing > Replication and repair

[Genes]
  mfd (JK629_04620): transcription-repair coupling factor [K03723; EC 5.6.2.4]
  uvrA (JK629_11360): excinuclease ABC subunit UvrA [K03701]
  uvrA (JK629_13605): excinuclease ABC subunit UvrA [K03701]
  uvrB (JK629_09735): excinuclease ABC subunit UvrB [K03702]
  uvrC (JK629_04030): excinuclease ABC subunit UvrC [K03703]
  JK629_11760: ATP-dependent helicase [K03657; EC 5.6.2.4]
  JK629_00170: UvrD-helicase domain-containing protein [K03657; EC 5.6.2.4]
  polA (JK629_06165): DNA polymerase I [K02335; EC 2.7.7.7]
  ligA (JK629_15385): NAD-dependent DNA ligase LigA [K01972; EC 6.5.1.2]
